Gut microbiome atlas model msp_1087: Lysine biosynthesis
Organism: unclassified Mailhella (metagenomic species pangenome msp_1087)
14 reactions.
The model file names no subsystems; reactions are grouped by the subsystem or pathway that their identifiers have in BiGG, VMH, KEGG or MetaCyc, so a group may be only a fragment of its pathway.

1. 2-Hydroxybutane-1,2,4-tricarboxylate 2-oxoglutarate-lyase, EC 2.3.3.14, 4.1.3.21
   H2O + Acetyl-CoA + 2-Oxoglutarate -> CoA + H+ + Homocitrate  (cytosol)

2. N6-Acetyl-LL-2,6-diaminoheptanedioate amidohydrolase, EC 3.5.1.47
   H2O + N-acetyl-LL-2,6-diaminopimelate -> Acetate + LL-2,6-Diaminopimelate  (cytosol)

3. N-Succinyl-LL-2,6-diaminoheptanedioate amidohydrolase, EC 3.5.1.18
   H2O + N-Succinyl-L-2,6-diaminopimelate <-> Succinate + LL-2,6-Diaminopimelate  (cytosol)

4. LL-2,6-Diaminoheptanedioate 2-epimerase, EC 5.1.1.7
   LL-2,6-Diaminopimelate <-> meso-2,6-Diaminopimelate  (cytosol)

5. meso-2,6-Diaminoheptanedioate carboxy-lyase, EC 4.1.1.20
   H+ + meso-2,6-Diaminopimelate -> CO2 + L-Lysine  (cytosol)

6. N6-(L-1,3-Dicarboxypropyl)-L-lysine:NAD+ oxidoreductase, EC 1.5.1.7
   NADH + 2-Oxoglutarate + L-Lysine + H+ -> H2O + NAD + Saccharopine  (cytosol)

7. meso-2,6-diaminoheptanedioate:NADP+ oxidoreductase (deaminating), EC 1.4.1.16
   H2O + NADP + meso-2,6-Diaminopimelate <-> NADPH + NH3 + H+ + L-2-Amino-6-oxopimelate  (cytosol)

8. UDP-N-acetylmuramoyl-L-alanyl-D-glutamate:meso-2,6-, EC 6.3.2.13
   ATP + meso-2,6-Diaminopimelate + UDP-N-acetylmuramoyl-L-alanyl-D-glutamate -> ADP + Phosphate + H+ + UDP-N-acetylmuramoyl-L-alanyl-D-gamma-glutamyl-meso-2-6-diaminopimelate  (cytosol)

9. UDP-N-acetylmuramoyl-L-alanyl-D-glutamyl-meso-2,6-, EC 6.3.2.10, 6.3.2.15
   ATP + Ala-Ala + UDP-N-acetylmuramoyl-L-alanyl-D-gamma-glutamyl-meso-2-6-diaminopimelate -> ADP + Phosphate + H+ + UDP-N-acetylmuramoyl-L-alanyl-D-glutamyl-6-carboxy-L-lysyl-D-alanyl- D-alanine  (cytosol)

10. 2,3,4,5-Tetrahydrodipicolinate:NAD+ oxidoreductase, EC 1.3.1.26
   NAD + tetrahydrodipicolinate <-> NADH + H+ + Dihydrodipicolinate  (cytosol)

11. 2,3,4,5-Tetrahydrodipicolinate:NADP+ oxidoreductase, EC 1.3.1.26
   NADP + tetrahydrodipicolinate <-> NADPH + H+ + Dihydrodipicolinate  (cytosol)

12. Acetyl-CoA:L-2,3,4,5-tetrahydrodipicolinate N2-acetyltransferase, EC 2.3.1.89
   H2O + Acetyl-CoA + tetrahydrodipicolinate <-> CoA + L-2-Acetamido-6-oxopimelate  (cytosol)

13. Acetyl-L,L-diaminopimelate aminotransferase, EC 2.6.1.-
   2-Oxoglutarate + N-acetyl-LL-2,6-diaminopimelate <-> L-Glutamate + L-2-Acetamido-6-oxopimelate  (cytosol)

14. N-Succinyl-L-2,6-diaminoheptanedioate:2-ocoglytarate, EC 2.6.1.17
   2-Oxoglutarate + N-Succinyl-L-2,6-diaminopimelate <-> L-Glutamate + N-Succinyl-L-2-amino-6-oxopimelate  (cytosol)